FABP4 in ovarian cancer
Pan troglodytes pathway, WikiPathways WP4400
This pathway was inferred from Homo sapiens pathway WP4400.gpml (WP4400_r141653) with a 100.0% conversion rate.
Classified as: ovarian cancer; microRNA pathway; neoplastic cell; cancer pathway

Regulation of FABP4 in ovarian cancer. FABP4 (fatty acid binding protein) can substantially increase metastatic potential of ovarian cancer cells, and leads to more aggressive disease. Mir-409-3p negatively regulates FABP4 in ovarian cancer cells, and mir-409-3p is decreased in hypoxic conditions. Pink arrows indicates potential therapuetic therapeutic stratgeies; in Gharpure et al, DOPC nanoliposomes containing either miR-409-3p mimic or FABP4 siRNA was shown to inhibit tumor progression. 
Description was adapted from Gharpure et al.

Steps of the pathway:
- Hypoxia -| ptr-mir-409 (MIR409) [tumor cell]
- ptr-mir-409 (MIR409) [tumor cell] -| FABP4 [tumor cell]
- FABP4 [tumor cell] => Aggressive disease (dashed line)
- mir-409-3p mimic [vesicle] -| FABP4 [tumor cell]
- FABP4 siRNA [vesicle] -| FABP4 [tumor cell]

Gene products (2): FABP4, MIR409

Diagram labels: Legend; Tumor cell
References:
- Gharpure KM et al. (2018) FABP4 as a key determinant of metastatic potential of ovarian cancer. Nat Commun. PMID 30050129